Propanoate metabolism - Pyrococcus furiosus DSM 3638
KEGG pathway pfu00640
Organism: Pyrococcus furiosus DSM 3638 (Prokaryotes > Archaea > Methanobacteriota > Pyrococcus)
Genes are placed on KEGG's reference pathway by orthology. The organism may not use every step.
Class: Metabolism > Carbohydrate metabolism

Propanoyl-CoA metabolism, propanoyl-CoA => succinyl-CoA (module M00741, partly present)
(1) Propanoyl-CoA => (S)-Methylmalonyl-CoA. Reaction R01859. No gene is listed for this step.
(2) (S)-Methylmalonyl-CoA <=> (R)-Methylmalonyl-CoA. (R)-Methylmalonyl-CoA <=> (S)-Methylmalonyl-CoA (R02765, EC 5.1.99.1). Catalysed by methylmalonyl-CoA/ethylmalonyl-CoA epimerase: PF1948.
(3) (R)-Methylmalonyl-CoA <=> Succinyl-CoA (R00833, EC 5.4.99.2). Catalysed by methylmalonyl-CoA mutase, N-terminal domain: PF1477; methylmalonyl-CoA mutase, C-terminal domain: PF1946.

Further reactions
* Oxaloacetate + Propanoyl-CoA <=> 2-Methylcitrate. 2-Methylcitrate + CoA <=> Propanoyl-CoA + Oxaloacetate + H2O (R00931, EC 2.3.3.5). Catalysed by 2-methylcitrate synthase: PF0203.
* (Z)-But-2-ene-1,2,3-tricarboxylate <=> (2S,3R)-3-Hydroxybutane-1,2,3-tricarboxylate. (2S,3R)-3-Hydroxybutane-1,2,3-tricarboxylate <=> (Z)-But-2-ene-1,2,3-tricarboxylate + H2O (R04425, EC 4.2.1.99). Catalysed by aconitate hydratase A / 2-methylisocitrate dehydratase: PF0201.
* Propanoate <=> Propanoyl-CoA. ATP + Propanoate + CoA <=> ADP + Orthophosphate + Propanoyl-CoA (R00920, EC 6.2.1.13). Catalysed by acetate---CoA ligase (ADP-forming) subunit alpha: PF0233, PF0532, PF1540, PF1838; acetate---CoA ligase (ADP-forming) subunit beta: PF1787, PF1837.
* Propanoyl-CoA => 2-Oxobutanoate. 2 Oxidized ferredoxin + 2-Oxobutanoate + CoA <=> 2 Reduced ferredoxin + Propanoyl-CoA + CO2 + 2 H+ (R01199, EC 1.2.7.1). Catalysed by pyruvate ferredoxin oxidoreductase alpha subunit: PF0966; pyruvate ferredoxin oxidoreductase beta subunit: PF0965; pyruvate ferredoxin oxidoreductase delta subunit: PF0967; 2-oxoisovalerate/pyruvate ferredoxin oxidoreductase gamma subunit: PF0971.
* beta-Alanine <=> 3-Oxopropanoate. beta-Alanine + 2-Oxoglutarate <=> 3-Oxopropanoate + L-Glutamate (R00908, EC 2.6.1.19). Catalysed by 4-aminobutyrate aminotransferase: PF0513, PF1232, PF1421.

Compounds on the reference map, across all species
Acetyl-CoA; Succinate; Thiamin diphosphate; Malonyl-CoA; Succinyl-CoA; beta-Alanine; Propanoyl-CoA; 2-Oxobutanoate; Glycerone phosphate; Propanoate; (S)-Lactate; 3-Oxopropanoate; (S)-Lactaldehyde; Propanal; Acrylic acid; Methylglyoxal; Propane-1,2-diol; (S)-Methylmalonyl-CoA; Propynoate; Lactoyl-CoA; Propenoyl-CoA; 3-Hydroxypropanoate; (R)-Methylmalonyl-CoA; Methylmalonate; 2-Methylcitrate; beta-Alanyl-CoA; Propanoyl phosphate; (Z)-But-2-ene-1,2,3-tricarboxylate; (2S,3R)-3-Hydroxybutane-1,2,3-tricarboxylate; Hydroxyacetone; 3-Hydroxypropionyl-CoA; Propane-1-ol; Propionyladenylate; 2-Hydroxybutanoic acid; 3-Oxopropionyl-CoA; (S)-Methylmalonate semialdehyde; Enzyme N6-(lipoyl)lysine; Enzyme N6-(dihydrolipoyl)lysine; 2-(alpha-Hydroxypropyl)thiamine diphosphate; Enzyme N6-(S-propyldihydrolipoyl)lysine; 2-Methyl-trans-aconitate

Related pathways
* Glycolysis / Gluconeogenesis; Citrate cycle (TCA cycle); Glycine, serine and threonine metabolism; Cysteine and methionine metabolism; Valine, leucine and isoleucine degradation; beta-Alanine metabolism; Pyruvate metabolism; C5-Branched dibasic acid metabolism; Pantothenate and CoA biosynthesis
